(R)-pantothenate biosynthesis in Enterocloster lavalensis

Class: Cofactor biosynthesis. Proteins placed by automatic annotation (unreviewed entries).

Sub-pathway: (R)-pantoate from 3-methyl-2-oxobutanoate
Step 2 of 2: 2-dehydropantoate 2-reductase (EC 1.1.1.169). Genes: SAMN05216313_10499 (A0A1I0DBP7), SAMN05216313_104108 (A0A1I0DCX9)
  (R)-pantoate + NADP(+) = 2-dehydropantoate + NADPH + H(+) [RHEA:16233]
